Organism: Shigella dysenteriae Sd197, genome GCF_000012005.1 (Gammaproteobacteria); 1 of 2 orthologous groups of one pathway present.

- AdhE, Succinate-semialdehyde dehydrogenase (COG1012; EC 1.2.1.16): SDY_RS06365 (WP_000301651.1, 891 aa), SDY_RS08005 (WP_000156625.1, 462 aa), SDY_RS08495 (WP_001163896.1, 474 aa)
Not found in this genome: PutA (COG0506)

Pathway or system: Proline degradation.
